Nucleotides and nucleic acids in Thermithiobacillus tepidarius DSM 3134
Subsystem of EMBL GEMs Thermithiobacillus tepidarius DSM 3134, a genome-scale metabolic model of Thermithiobacillus tepidarius DSM 3134. It holds 3 reactions and 1 gene.
The model file names no subsystems; reactions are grouped by the subsystem or pathway that their identifiers have in BiGG, VMH, KEGG or MetaCyc, so a group may be only a fragment of its pathway.

- ATP + Deoxycytidine → ADP + DCMP + H+ in the cytosol. Deoxycytidine kinase (EC 2.7.1.145, 2.7.1.213, 2.7.1.74), no gene assigned.
- ATP + Deoxyinosine → ADP + DIMP in the cytosol. Deoxyinosine kinase, encoded by WP_028989750.1.
- 2 H2O + O2 + Urate → Allantoin + CO2 + Hydrogen peroxide in the cytosol. Uricase (EC 1.7.3.3), no gene assigned.